Oleispira_sp__MAG_04__testmultiplegenomes_RAST_fbamodel_SEED_model (TheMEMOLab/SalmonMicrobialGenomeAtlas_SMGA): Vitamin B6 metabolism
Organism: Oleispira sp.
9 reactions and 8 genes.
The model file names no subsystems; reactions are grouped by the subsystem or pathway that their identifiers have in BiGG, VMH, KEGG or MetaCyc, so a group may be only a fragment of its pathway.

- 1-deoxy-D-xylulose5-phosphate + 3-Amino-2-oxopropyl phosphate => 2 H2O + Phosphate + H+ + Pyridoxine phosphate in the cytosol_0. pyridoxine 5'-phosphate synthase (EC 2.6.99.2), encoded by Oleispira_sp._MAG_04__testmultiplegenomes.RAST.CDS.3358.
- O2 + Pyridoxine phosphate => Pyridoxal phosphate + H2O2 in the cytosol_0. Pyridoxine 5-phosphate:oxygen oxidoreductase (deaminating) (EC 1.4.3.5), encoded by Oleispira_sp._MAG_04__testmultiplegenomes.RAST.CDS.887.
- H2O + Pyridoxal phosphate => Phosphate + Pyridoxal in the cytosol_0. pyridoxal-5'-phosphate phosphohydrolase (EC 3.1.3.74), encoded by Oleispira_sp._MAG_04__testmultiplegenomes.RAST.CDS.188.
- H2O + NAD + D-Erythrose4-phosphate => NADH + 2 H+ + 4-Phosphoerythronate in the cytosol_0. D-erythrose 4-phosphate:NAD+ oxidoreductase (EC 1.2.1.72), encoded by Oleispira_sp._MAG_04__testmultiplegenomes.RAST.CDS.3123.
- NAD + 4-Phosphoerythronate <=> NADH + H+ + 2-Oxo-3-hydroxy-4-phosphobutanoate in the cytosol_0. 4-phospho-D-erythronate:NAD+ 2-oxidoreductase (EC 1.1.1.290), encoded by Oleispira_sp._MAG_04__testmultiplegenomes.RAST.CDS.2467.
- 2-Oxoglutarate + 4-(Phosphonooxy)-threonine <=> L-Glutamate + 2-Oxo-3-hydroxy-4-phosphobutanoate in the cytosol_0. O-Phospho-4-hydroxy-L-threonine:2-oxoglutarate aminotransferase (EC 2.6.1.52), encoded by Oleispira_sp._MAG_04__testmultiplegenomes.RAST.CDS.2232.
- H2O + O2 + Pyridoxamine phosphate => NH3 + Pyridoxal phosphate + H2O2 in the cytosol_0. Pyridoxamine-5'-phosphate:oxygen oxidoreductase (deaminating) (EC 1.4.3.5), encoded by Oleispira_sp._MAG_04__testmultiplegenomes.RAST.CDS.887.
- NAD + 4-(Phosphonooxy)-threonine <=> NADH + H+ + 2-Amino-3-oxo-4-phosphonooxybutyrate in the cytosol_0. NAD-dependent threonine 4-phosphate dehydrogenase (EC 1.1.1.262), encoded by Oleispira_sp._MAG_04__testmultiplegenomes.RAST.CDS.2882.
- H2O + 4-(Phosphonooxy)-threonine => Phosphate + 4-Hydroxy-L-threonine in the cytosol_0. O-Phospho-4-hydroxy-L-threonine phospho-lyase (adding water) (EC 4.2.3.1), encoded by Oleispira_sp._MAG_04__testmultiplegenomes.RAST.CDS.813.

Genes: Oleispira_sp._MAG_04__testmultiplegenomes.RAST.CDS.3358, Oleispira_sp._MAG_04__testmultiplegenomes.RAST.CDS.3123, Oleispira_sp._MAG_04__testmultiplegenomes.RAST.CDS.887, Oleispira_sp._MAG_04__testmultiplegenomes.RAST.CDS.2882, Oleispira_sp._MAG_04__testmultiplegenomes.RAST.CDS.188, Oleispira_sp._MAG_04__testmultiplegenomes.RAST.CDS.2467, Oleispira_sp._MAG_04__testmultiplegenomes.RAST.CDS.813, Oleispira_sp._MAG_04__testmultiplegenomes.RAST.CDS.2232